Organism: Nonomuraea endophytica. Proteins placed by automatic annotation (unreviewed entries).

Sub-pathway: isopentenyl diphosphate from 1-deoxy-D-xylulose 5-phosphate
Step 1 of 6: 1-deoxy-D-xylulose-5-phosphate reductoisomerase (EC 1.1.1.267). Genes: dxr (HNR40_006118, A0A7W8A8M8)
  2-C-methyl-D-erythritol 4-phosphate + NADP(+) = 1-deoxy-D-xylulose 5-phosphate + NADPH + H(+) [RHEA:13717]
Step 2 of 6: 2-C-methyl-D-erythritol 4-phosphate cytidylyltransferase (EC 2.7.7.60). Genes: ispD (HNR40_000241, A0A7W7ZWS3)
  2-C-methyl-D-erythritol 4-phosphate + CTP + H(+) = 4-CDP-2-C-methyl-D-erythritol + diphosphate [RHEA:13429]
Step 3 of 6: 4-(cytidine 5'-diphospho)-2-C-methyl-D-erythritol kinase (EC 2.7.1.148). Genes: ispE (HNR40_006225, A0A7W8A8V6)
  4-CDP-2-C-methyl-D-erythritol + ATP = 4-CDP-2-C-methyl-D-erythritol 2-phosphate + ADP + H(+) [RHEA:18437]
Step 4 of 6: 2-C-methyl-D-erythritol 2,4-cyclodiphosphate synthase (EC 4.6.1.12). Genes: ispF (HNR40_000666, A0A7W8ECA7)
  4-CDP-2-C-methyl-D-erythritol 2-phosphate = 2-C-methyl-D-erythritol 2,4-cyclic diphosphate + CMP [RHEA:23864]
Step 5 of 6: (E)-4-hydroxy-3-methylbut-2-enyl-diphosphate synthase (flavodoxin) (EC 1.17.7.3). Genes: ispG (HNR40_005600, A0A7W8A5W7), ispG (HNR40_006117, A0A7W8A8F8)
  (2E)-4-hydroxy-3-methylbut-2-enyl diphosphate + oxidized [flavodoxin] + H2O + 2 H(+) = 2-C-methyl-D-erythritol 2,4-cyclic diphosphate + reduced [flavodoxin] [RHEA:43604]
Step 6 of 6: 4-hydroxy-3-methylbut-2-enyl diphosphate reductase (EC 1.17.7.4). Genes: ispH (HNR40_006388, A0A7W8A8C8), ispH (HNR40_005597, A0A7W8EI38)
  isopentenyl diphosphate + 2 oxidized [2Fe-2S]-[ferredoxin] + H2O = (2E)-4-hydroxy-3-methylbut-2-enyl diphosphate + 2 reduced [2Fe-2S]-[ferredoxin] + 2 H(+) [RHEA:24488]
  dimethylallyl diphosphate + 2 oxidized [2Fe-2S]-[ferredoxin] + H2O = (2E)-4-hydroxy-3-methylbut-2-enyl diphosphate + 2 reduced [2Fe-2S]-[ferredoxin] + 2 H(+) [RHEA:24825]

Pathway: isopentenyl diphosphate biosynthesis via DXP pathway (isoprenoid biosynthesis) in Nonomuraea endophytica.
